Purine catabolism in Stenotrophomonas maltophilia ATCC 19867
Subsystem of AGORA2 Stenotrophomonas maltophilia ATCC 19867, a genome-scale metabolic model of Stenotrophomonas maltophilia ATCC 19867, version 2.01. It holds 10 reactions and 12 genes.

reaction | equation | compartment | EC | gene rule | PMID
5AIZCDC: 5aizc decarboxylase | 5-amino-1-(5-phospho-D-ribosyl)imidazole-4-carboxylate + H+ => 5-amino-1-(5-phospho-D-ribosyl)imidazole + CO2 | cytosol | 4.1.1.21 | (purE [G370_RS0101585] and G370_RS0101580) or G370_RS0101580 or purE [G370_RS0101585] | -
5HISAH: 5-Hydroxyisourate amidohydrolase | 5-Hydroxyisourate + H2O <=> 5-Hydroxy-2-oxo-4-ureido-2,5-dihydro-1H-imidazole-5-carboxylate + H+ | cytosol | - | G370_RS0110155 or G370_RS0110155 [WP_019660508.1] | -
ADNUC: adenosine hydrolase | Adenosine + H2O => Adenine + D-ribose | cytosol | 3.2.2.8 | (G370_RS0107165 or G370_RS0107165 [WP_019659981.1] or G370_RS0103360) or (ahcY [WP_019661087.1] or ahcY [G370_RS0113545] or G370_RS0115610) | -
NTD11: 5-Nucleotidase (IMP) | H2O + IMP => Inosine + phosphate | cytosol | 3.1.3.5, 3.1.3.99 | G370_RS0109470 [WP_019660382.1] or G370_RS0109470 | -
PUNP5: Purine-Nucleoside Phosphorylase (Inosine) | Inosine + phosphate <=> Hypoxanthine + alpha-D-Ribose 1-phosphate | cytosol | 2.4.2.1, 2.4.2.15 | nadC [WP_019659025.1] | -
PUNP3: Purine-Nucleoside Phosphorylase (Guanosine) | Guanosine + phosphate <=> Guanine + alpha-D-Ribose 1-phosphate | cytosol | 2.4.2.1, 2.4.2.15 | nadC [WP_019659025.1] | -
UICH: 5-Ureido-4-imidazole carboxylate hydrolase | 5-Ureido-4-imidazole carboxylate + H2O + 2 H+ <=> 4-Amino-5-imidazolecarboxylic acid + CO2 + Ammonium | cytosol | - | G370_RS0114805 or G370_RS0114805 [WP_019661297.1] | -
URDGLYAH: Ureidoglycine aminohydrolase | H2O + Ureidoglycine <=> Ammonium + (-)-Ureidoglycolate | cytosol | 3.5.3.26 | G370_RS0114805 [WP_019661297.1] or G370_RS0114805 | -
XPPTr: Xanthine phosphoribosyltransferase, reversible | Diphosphate + Xanthosine 5-phosphate <=> 5-Phospho-alpha-D-ribose 1-diphosphate + Xanthine | cytosol | 2.4.2.22, 2.4.2.8 | G370_RS0119925 [WP_005410592.1] or G370_RS0119925 | -
r0502: Xanthine:NAD+ Oxidoreductase | H2O + NAD+ + Xanthine => H+ + NADH + Urate | cytosol | 1.17.1.4 | G370_RS0105530 | -